One subsystem of EMBL GEMs Gordonia amarae NBRC 15530, a genome-scale metabolic model of Gordonia amarae NBRC 15530: 8 reactions and 7 genes.
The model file names no subsystems; reactions are grouped by the subsystem or pathway that their identifiers have in BiGG, VMH, KEGG or MetaCyc, so a group may be only a fragment of its pathway.

- Allantoin + H2O => Allantoate + H+ in the cytosol. Allantoinase (EC 3.5.2.5), encoded by WP_005191481.1.
- 2-Oxoglutarate + L-Glutamine + 2 H+ + 2 Reduced ferredoxin => 2 L-Glutamate + 2 Oxidized ferredoxin in the cytosol. L-glutamate ferredoxin oxidoreductase (EC 1.4.7.1), encoded by WP_005188762.1.
- CO2 + 5,10-Methylenetetrahydrofolate + NADH + Ammonium => Glycine + NAD+ + 5,6,7,8-Tetrahydrofolate in the cytosol. GLYCL 2 (EC 2.1.2.10), encoded by WP_005193483.1.
- CO2 + H2O <=> Carbonic acid in the cytosol. Carboxylic acid dissociation, encoded by WP_005191569.1.
- NADH + 2 Nitric oxide + 2 O2 => H+ + NAD+ + 2 Nitrate in the cytosol. Nitric oxide dioxygenase (EC 1.14.12.17), encoded by WP_005190561.1 or WP_005192366.1.
- 2 H+ + Nitrate + 2 Reduced ferredoxin => H2O + Nitrite + 2 Oxidized ferredoxin in the cytosol. Ferredoxin-nitrate reductase (EC 1.7.7.2), encoded by WP_005182620.1.
- NADPH + 2 Nitric oxide + 2 O2 => H+ + NADP+ + 2 Nitrate in the cytosol. Nitric oxide dioxygenase (EC 1.14.12.17), encoded by WP_005190561.1 or WP_005192366.1.
- 2 H+ + H2O + (-)-Ureidoglycolate => CO2 + Glyoxylate + 2 Ammonium in the cytosol. Ureidoglycolate hydrolase (EC 3.5.3.19), no gene assigned.

Genes: WP_005191481.1, WP_005188762.1, WP_005193483.1, WP_005191569.1, WP_005182620.1, WP_005190561.1, WP_005192366.1

Subsystem: Nitrogen metabolism